Organism: Bacillus mesophilum. Proteins placed by automatic annotation (unreviewed entries).

Member: glycerol-3-phosphate dehydrogenase [NAD(P)(+)] (EC 1.1.1.94); glycerol-3-phosphate dehydrogenase (NAD(+)) (EC 1.1.1.8). Genes: gpsA (F7732_06295, A0A7V7RMU3)
  sn-glycerol 3-phosphate + NAD(+) = dihydroxyacetone phosphate + NADH + H(+) [RHEA:11092]
  sn-glycerol 3-phosphate + NADP(+) = dihydroxyacetone phosphate + NADPH + H(+) [RHEA:11096]
Member: heptaprenylglyceryl phosphate synthase (EC 2.5.1.n9). Genes: pcrB (F7732_13310, A0A7V7RKB5)
  sn-glycerol 1-phosphate + all-trans-heptaprenyl diphosphate = 3-heptaprenyl-sn-glycero-1-phosphate + diphosphate [RHEA:33495]

Pathway: glycerophospholipid metabolism (membrane lipid metabolism) in Bacillus mesophilum.
